Organism: Spirodela polyrhiza
Source: MapMan bin assignment (PLAZA 5.0)

Genes assigned to this bin (1):
- Spipo22G0000100

MapMan bin: Cell wall organisation > cellulose > cellulose synthase complex (CSC) > CSC assembly > regulatory protein (STELLO)
Identifier: 21.1.1.2.1
Parent bin: Cell wall organisation > cellulose > cellulose synthase complex (CSC) > CSC assembly
